Organism: Actinocatenispora comari. Proteins placed by automatic annotation (unreviewed entries).

Sub-pathway: isopentenyl diphosphate from 1-deoxy-D-xylulose 5-phosphate
Step 1 of 6: 1-deoxy-D-xylulose-5-phosphate reductoisomerase (EC 1.1.1.267). Genes: dxr (NUM_14160, A0A8J4ABM3)
  2-C-methyl-D-erythritol 4-phosphate + NADP(+) = 1-deoxy-D-xylulose 5-phosphate + NADPH + H(+) [RHEA:13717]
Step 2 of 6: 2-C-methyl-D-erythritol 4-phosphate cytidylyltransferase (EC 2.7.7.60). Genes: ispD (NUM_55860, A0A8J4AJ79)
  2-C-methyl-D-erythritol 4-phosphate + CTP + H(+) = 4-CDP-2-C-methyl-D-erythritol + diphosphate [RHEA:13429]
Step 3 of 6: 4-(cytidine 5'-diphospho)-2-C-methyl-D-erythritol kinase (EC 2.7.1.148). Genes: ispE (NUM_41380, A0A8J4EPM3)
  4-CDP-2-C-methyl-D-erythritol + ATP = 4-CDP-2-C-methyl-D-erythritol 2-phosphate + ADP + H(+) [RHEA:18437]
Step 4 of 6: 2-C-methyl-D-erythritol 2,4-cyclodiphosphate synthase (EC 4.6.1.12). Genes: ispF (NUM_55850, A0A8J4AFE6)
  4-CDP-2-C-methyl-D-erythritol 2-phosphate = 2-C-methyl-D-erythritol 2,4-cyclic diphosphate + CMP [RHEA:23864]
Step 5 of 6: (E)-4-hydroxy-3-methylbut-2-enyl-diphosphate synthase (flavodoxin) (EC 1.17.7.3). Genes: ispG2 (NUM_14180, A0A8J4A9J5)
  (2E)-4-hydroxy-3-methylbut-2-enyl diphosphate + oxidized [flavodoxin] + H2O + 2 H(+) = 2-C-methyl-D-erythritol 2,4-cyclic diphosphate + reduced [flavodoxin] [RHEA:43604]
Step 6 of 6: 4-hydroxy-3-methylbut-2-enyl diphosphate reductase (EC 1.17.7.4). Genes: ispH (NUM_66620, A0A8J4AHS3)
  dimethylallyl diphosphate + 2 oxidized [2Fe-2S]-[ferredoxin] + H2O = (2E)-4-hydroxy-3-methylbut-2-enyl diphosphate + 2 reduced [2Fe-2S]-[ferredoxin] + 2 H(+) [RHEA:24825]
  isopentenyl diphosphate + 2 oxidized [2Fe-2S]-[ferredoxin] + H2O = (2E)-4-hydroxy-3-methylbut-2-enyl diphosphate + 2 reduced [2Fe-2S]-[ferredoxin] + 2 H(+) [RHEA:24488]

Pathway: isopentenyl diphosphate biosynthesis via DXP pathway (isoprenoid biosynthesis) in Actinocatenispora comari.
